One subsystem of EMBL GEMs Saccharopolyspora rectivirgula DSM 43747, a genome-scale metabolic model of Saccharopolyspora rectivirgula DSM 43747: 3 reactions and 2 genes.
The model file names no subsystems; reactions are grouped by the subsystem or pathway that their identifiers have in BiGG, VMH, KEGG or MetaCyc, so a group may be only a fragment of its pathway.

- CTP + H+ + H2O -> Ammonium + UTP in the cytosol. DCTP deaminase (EC 3.5.4.13), encoded by WP_029721167.1.
- Cytidine + ITP -> CMP + H+ + IDP in the cytosol. ITP:cytidine 5'-phosphotransferase (EC 2.7.1.48), encoded by WP_029722785.1.
- ITP + Uridine -> H+ + IDP + UMP in the cytosol. Uridine kinase (ITP:Uridine) (EC 2.7.1.48), encoded by WP_029722785.1.

Genes: WP_029721167.1, WP_029722785.1

Subsystem: Pyrimidine metabolism